# RNA processing > organelle machinery > RNA modification > C-to-U RNA editing > PPR-type RNA editing factor activities > RNA editing factor (CRR22)

Organism: Trifolium pratense
Source: MapMan bin assignment (PLAZA 5.0)

Genes assigned to this bin (1):
- TPR.G9970

Identifier: 16.11.3.3.4.45
Parent bin: RNA processing > organelle machinery > RNA modification > C-to-U RNA editing > PPR-type RNA editing factor activities
